A KEGG organism pathway
Organism: Rubrivivax benzoatilyticus (Prokaryotes > Bacteria > Betaproteobacteria > Rubrivivax)
Derived from the reference map by orthology, which does not show that the pathway is active here.

Reactions
  Phenol => 4-Hydroxybenzoate. 4-Hydroxybenzoate <=> Phenol + CO2 (R01238, EC 4.1.1.61). Catalysed by flavin prenyltransferase: RBXJA2T_11653.
  Crotonoyl-CoA => (S)-3-Hydroxybutanoyl-CoA. (S)-3-Hydroxybutanoyl-CoA <=> Crotonoyl-CoA + H2O (R03026, EC 4.2.1.17). Catalysed by enoyl-CoA hydratase: RBXJA2T_06725.
  Benzamide => Benzoate. Benzamide + H2O <=> Benzoate + Ammonia (R05590, EC 3.5.1.4). Catalysed by amidase: RBXJA2T_12772, RBXJA2T_13279.
  Links 4-Nitrobenzoate and 4-Hydroxylaminobenzoate. 4-Nitrobenzoate + 2 NADPH + 2 H+ <=> 4-Hydroxylaminobenzoate + 2 NADP+ + H2O (R13557, EC 1.7.1.-). Catalysed by 4-nitrobenzoate reductase: RBXJA2T_17387.

Name of this pathway: Aminobenzoate degradation - Rubrivivax benzoatilyticus
KEGG pathway rbn00627
Class: Metabolism > Xenobiotics biodegradation and metabolism
